Reactions with no subsystem in Gloeocapsa sp. PCC 7428
Subsystem of Path2Models BMID000000142533, a genome-scale metabolic model of Gloeocapsa sp. PCC 7428. It holds 17 reactions and 24 genes.

- AH2 + fumarate(2-) ⇌ succinate(2-) + an oxidized electron acceptor in the intracellular. succinate:acceptor oxidoreductase (EC 1.3.99.1), encoded by Glo7428_1865 or Glo7428_2328. KEGG R00412.
- H(+) + thioredoxin + trioxidosulfanidosulfate(1-) + O-acetyl-L-serine zwitterion ⇌ thioredoxin disulfide + acetate + L-cysteine zwitterion + HSO(3)(-) in the intracellular. O3-acetyl-L-serine:thiosulfate 2-amino-2-carboxyethyltransferase (reducing, L-cysteine-forming) (EC 2.5.1.47, 2.5.1.49, 4.2.99.8), encoded by Glo7428_0994 or Glo7428_3786. KEGG R04859.
- citrate ⇌ acetate + oxaloacetate in the intracellular. citrate oxaloacetate-lyase (forming acetate from the pro-S carboxymethyl group of citrate) (EC 4.1.3.6), encoded by Glo7428_1192. KEGG R00362.
- pyruvate + 2-Hydroxyethyl-ThPP ⇌ H(+) + 2-acetyllactate + Thiamine diphosphate in the intracellular. 2-Acetolactate pyruvate-lyase (carboxylating) (EC 2.2.1.6), encoded by Glo7428_2019 or Glo7428_3266 or Glo7428_3836. KEGG R03050, R04672.
- 2 H2O + formaldehyde ⇌ methanol + hydrogen peroxide in the intracellular. methanol:hydrogen-peroxide oxidoreductase (EC 1.11.1.21, 1.11.1.6, 1.11.1.7), encoded by Glo7428_1479 or Glo7428_4590. KEGG R00602.
- coenzyme M + Coenzyme B ⇌ CoM-S-S-CoB(4-) in the intracellular. Coenzyme B:coenzyme M:methanophenazine oxidoreductase (EC 1.8.98.1), encoded by Glo7428_1370. KEGG R09092.
- isocitrate(3-) ⇌ citrate in the intracellular. citrate hydroxymutase (EC 4.2.1.3), encoded by Glo7428_0079. KEGG R01324.
- CoA + pyruvate + NAD(+) ⇌ NADH(2-) + CO(2) + acetyl-CoA(4-) in the intracellular. pyruvate:NAD+ 2-oxidoreductase (CoA-acetylating) (EC 1.2.1.-, 1.2.1.51, 1.2.4.1, 1.8.1.4, 2.3.1.12), encoded by Glo7428_1627 or Glo7428_2329 or Glo7428_3189 or Glo7428_3260. KEGG R00209.
- acetyl-CoA(4-) + Carboxybiotin-carboxyl-carrier protein ⇌ malonyl-CoA(5-) + Holo-[carboxylase] in the intracellular. Acetyl-CoA:carbon-dioxide ligase (ADP-forming) (EC 6.4.1.2), encoded by Glo7428_0152 or Glo7428_0598 or Glo7428_1859 or Glo7428_2648. KEGG R04386.
- ATP + bicarbonate + Holo-[carboxylase] ⇌ Carboxybiotin-carboxyl-carrier protein + ADP + phosphate in the intracellular. biotin-carboxyl-carrier-protein:carbon-dioxide ligase (ADP-forming) (EC 6.3.4.14), encoded by Glo7428_1859 or Glo7428_0152 or Glo7428_0598 or Glo7428_2648. KEGG R04385.
- CoA + 2-oxoglutarate + NAD(+) ⇌ NADH(2-) + CO(2) + succinyl-CoA(5-) in the intracellular. 2-Oxoglutarate dehydrogenase complex (EC 1.2.1.52, 1.2.4.2, 1.8.1.4, 2.3.1.61), encoded by Glo7428_3189. KEGG R08549.
- 2 H(+) + 2-oxoglutarate + Enzyme N6-(lipoyl)lysine ⇌ CO(2) + [Dihydrolipoyllysine-residue succinyltransferase] S-succinyldihydrolipoyllysine in the intracellular. 2-oxoglutarate:[dihydrolipoyllysine-residue succinyltransferase]-lipoyllysine 2-oxidoreductase (decarboxylating, acceptor-succinylating) (EC 1.2.4.2), encoded by Glo7428_3189. KEGG R01700.
- NAD(+) + (2R,3S)-3-isopropylmalate(2-) ⇌ NADH(2-) + CO(2) + 4-methyl-2-oxopentanoate in the intracellular. RXN-13158.c (EC 1.1.1.85), encoded by Glo7428_2644. KEGG R10052.
- (2S)-2-isopropylmalate(2-) ⇌ (2R,3S)-3-isopropylmalate(2-) in the intracellular. 3-isopropylmalate dehydratase (EC 4.2.1.33), encoded by Glo7428_2617 or Glo7428_3405. KEGG R10170.
- glycine + L-tyrosine zwitterion + L-aspartate(1-) + L-lysinium(1+) + L-threonine zwitterion + L-isoleucine zwitterion + L-leucine zwitterion + L-valine zwitterion + L-argininium(1+) + L-asparagine zwitterion + glutamate(1-) + L-glutamine zwitterion + L-proline + L-histidine zwitterion + L-alanine zwitterion + L-serine + L-cysteine zwitterion + L-methionine zwitterion + L-phenylalanine + L-tryptophan zwitterion + AMP + GMP(3-) + CMP + UMP(2-) + dAMP + dGMP(2-) + dCMP(2-) + dTMP + glycogen + ATP → ADP + phosphate + biomass in the biomass. BIOMASS_REACTION, no gene assigned.
- 2-iminoacetate + C15815 + L-tyrosine zwitterion ⇌ 4-methyl-5-(2-phosphonatooxyethyl)thiazole(2-) in the intracellular. R07465, encoded by Glo7428_2193. KEGG R07465.
- 4-methyl-5-(2-phosphonatooxyethyl)thiazole(2-) ⇌ C15815 + 1-deoxy-D-xylulose 5-phosphate(2-) + L-tyrosine zwitterion in the intracellular. R07464, encoded by Glo7428_2193. KEGG R07464.

Genes: Glo7428_1865, Glo7428_2328, Glo7428_1859, Glo7428_0152, Glo7428_0598, Glo7428_2648, Glo7428_0994, Glo7428_3786, Glo7428_2019, Glo7428_3266, Glo7428_3836, Glo7428_1479, Glo7428_4590, Glo7428_1370, Glo7428_2193, Glo7428_0079, Glo7428_1627, Glo7428_2329, Glo7428_3189, Glo7428_3260, Glo7428_1192, Glo7428_2644, Glo7428_2617, Glo7428_3405